# Photosynthesis > photophosphorylation > photosystem II > repair and reassembly cycle > assembly factor (CYP38)

Organism: Triticum aestivum
Source: MapMan bin assignment (PLAZA 5.0)

Genes assigned to this bin (3):
- LOC123154477 (peptidyl-prolyl cis-trans isomerase, chloroplastic)
- LOC123157974 (peptidyl-prolyl cis-trans isomerase, chloroplastic)
- LOC123165340 (peptidyl-prolyl cis-trans isomerase, chloroplastic)

Identifier: 1.1.1.4.8
Parent bin: Photosynthesis > photophosphorylation > photosystem II > repair and reassembly cycle
